Organism: Corynebacterium gallinarum. Proteins placed by automatic annotation (unreviewed entries).

Sub-pathway: 1,4-dihydroxy-2-naphthoate from chorismate
Step 2 of 7: 2-succinyl-5-enolpyruvyl-6-hydroxy-3-cyclohexene-1-carboxylic-acid synthase (EC 2.2.1.9). Genes: menD (H9627_04195, A0A8I0LBQ9)
  isochorismate + 2-oxoglutarate + H(+) = 5-enolpyruvoyl-6-hydroxy-2-succinyl-cyclohex-3-ene-1-carboxylate + CO2 [RHEA:25593]
Step 4 of 7: o-succinylbenzoate synthase (EC 4.2.1.113). Genes: menC (H9627_04200, A0A8I0LAB3)
  (1R,6R)-6-hydroxy-2-succinyl-cyclohexa-2,4-diene-1-carboxylate = 2-succinylbenzoate + H2O [RHEA:10196]
Step 6 of 7: 1,4-dihydroxy-2-naphthoyl-CoA synthase (EC 4.1.3.36). Genes: menB (H9627_12425, A0A8I0LBP7), menB (H9627_04210, A0A8I0LFC8)
  2-succinylbenzoyl-CoA + H(+) = 1,4-dihydroxy-2-naphthoyl-CoA + H2O [RHEA:26562]

Pathway: 1,4-dihydroxy-2-naphthoate biosynthesis (quinol/quinone metabolism) in Corynebacterium gallinarum.
